UTP and CTP dephosphorylation II in Pelvetia canaliculata
Subsystem of phaeogem Pelvetia canaliculata, a genome-scale metabolic model of Pelvetia canaliculata. It holds 3 reactions and 7 genes.

reaction | equation | compartment | EC | gene rule | PMID
CTPSYN-RXN: UTP:ammonia ligase(ADP-forming) | ATP + UTP + L-glutamine + H2O -> 2 H+ + ADP + phosphate + CTP + L-glutamate | cytosol | - | (P_canaliculata_contig34118_14525_1) or (P_canaliculata_contig22079_10853_1) or (P_canaliculata_contig26353_12373_1) or (P_canaliculata_contig33544_14387_1) or (P_canaliculata_contig103938_540_1) | -
RXN-12200: ATP diphosphohydrolase (phosphate-forming) | 2 H2O + CTP -> 2 H+ + 2 phosphate + CMP | cytosol | - | (P_canaliculata_contig476_17315_1) or (P_canaliculata_contig13820_4906_1) | -
RXN-12199: UTP diphosphohydrolase | 2 H2O + UTP -> 2 H+ + 2 phosphate + UMP | cytosol | - | (P_canaliculata_contig476_17315_1) or (P_canaliculata_contig13820_4906_1) | -

Genes: P_canaliculata_contig34118_14525_1, P_canaliculata_contig22079_10853_1, P_canaliculata_contig26353_12373_1, P_canaliculata_contig33544_14387_1, P_canaliculata_contig103938_540_1, P_canaliculata_contig476_17315_1, P_canaliculata_contig13820_4906_1